Organism: Dioscorea dumetorum
Source: MapMan bin assignment (PLAZA 5.0)

Genes assigned to this bin (2):
- DDU361G0002
- DDU613G0365

MapMan bin: Cell cycle organisation > DNA replication > elongation > DNA polymerase delta complex > component POLD4
Identifier: 13.2.3.2.4
Parent bin: Cell cycle organisation > DNA replication > elongation > DNA polymerase delta complex
